Degradation of flavonoids - Butyricimonas faecihominis
KEGG pathway bfh00946
Organism: Butyricimonas faecihominis (Prokaryotes > Bacteria > Bacteroidota > Butyricimonas)
Derived from the reference map by orthology, which does not show that the pathway is active here.
Class: Metabolism > Biosynthesis of other secondary metabolites

[Reactions]
- Daidzin => Daidzein. Daidzin + H2O <=> Daidzein + beta-D-Glucose (R13051, EC 3.2.1.21). Catalysed by beta-glucosidase: F1611_00330.
- Genistin => Genistein. Genistin + H2O <=> Genistein + beta-D-Glucose (R13052, EC 3.2.1.21). Catalysed by beta-glucosidase: F1611_00330.
- Isoquercitrin => Quercetin. Isoquercitrin + H2O <=> Quercetin + beta-D-Glucose (R13065, EC 3.2.1.21). Catalysed by beta-glucosidase: F1611_00330.
- Naringenin 7-O-beta-D-glucoside => Naringenin. Naringenin 7-O-beta-D-glucoside + H2O <=> Naringenin + beta-D-Glucose (R13081, EC 3.2.1.21). Catalysed by beta-glucosidase: F1611_00330.
